A KEGG organism pathway
Organism: Fusobacterium necrophorum subsp. funduliforme (Prokaryotes > Bacteria > Fusobacteriota > Fusobacterium)
The steps and any description are KEGG's general ones. This genome's genes are matched to them by orthology.

Reactions
- di-trans,poly-cis-Undecaprenyl diphosphate => di-trans,poly-cis-Undecaprenyl phosphate. di-trans,poly-cis-Undecaprenyl diphosphate + H2O <=> di-trans,poly-cis-Undecaprenyl phosphate + Orthophosphate (R05627, EC 3.6.1.27). Catalysed by undecaprenyl-diphosphatase: BSQ88_03355.

This pathway is Teichoic acid biosynthesis - Fusobacterium necrophorum subsp. funduliforme.
KEGG pathway fnf00552
Class: Metabolism > Glycan biosynthesis and metabolism
